Protein biosynthesis > translation initiation > Pre-Initiation Complex (PIC) module > eIF2 Met-tRNA binding factor activity > eIF2-GDP recycling complex (eIF2B) > component eIF2B-epsilon
Chlamydomonas reinhardtii, MapMan bin assignment (PLAZA 5.0)

Identifier: 17.4.1.2.3.5
Parent bin: Protein biosynthesis > translation initiation > Pre-Initiation Complex (PIC) module > eIF2 Met-tRNA binding factor activity > eIF2-GDP recycling complex (eIF2B)

Genes assigned to this bin (1):
- CHLRE_12g502200v5 (uncharacterized protein)
